Organism: Quercus lobata
Source: MapMan bin assignment (PLAZA 5.0)

Genes assigned to this bin (1):
- LOC115968877 (17.3 kDa class II heat shock protein-like)

MapMan bin: Protein homeostasis > protein quality control > smallHsp holdase chaperone activities > class-C-II protein
Identifier: 19.1.8.2
Parent bin: Protein homeostasis > protein quality control > smallHsp holdase chaperone activities
